A KEGG organism pathway
Organism: Eublepharis macularius (Leopard gecko) (Eukaryotes > Animals > Reptiles > Squamata)
The steps and any description are KEGG's general ones. This genome's genes are matched to them by orthology.

Genes:
- DNTT (129332464): DNA nucleotidylexotransferase [K00977; EC 2.7.7.31]
- POLL (129332798): DNA polymerase lambda isoform X1 [K03512; EC 2.7.7.7, 4.2.99.-]
- 129342193: DNA-directed DNA/RNA polymerase mu-like isoform X1 [K03513; EC 2.7.7.7]
- FEN1 (129323380): flap endonuclease 1 [K04799; EC 3.1.-.-]
- 129334023: probable flap endonuclease 1 homolog [K04799; EC 3.1.-.-]
- PRKDC (129333163): DNA-dependent protein kinase catalytic subunit [K06642; EC 2.7.11.1]
- LIG4 (129326273): DNA ligase 4 [K10777; EC 6.5.1.1]
- MRE11 (129326159): double-strand break repair protein MRE11 [K10865]
- RAD50 (129327378): DNA repair protein RAD50 [K10866; EC 3.6.-.-]
- XRCC6 (129335583): X-ray repair cross-complementing protein 6 [K10884]
- XRCC5 (129324096): X-ray repair cross-complementing protein 5 [K10885]
- XRCC4 (129334771): DNA repair protein XRCC4 isoform X1 [K10886]
- DCLRE1C (129335910): protein artemis [K10887; EC 3.1.-.-]
- NHEJ1 (129324849): non-homologous end-joining factor 1 [K10980]

This pathway is Non-homologous end-joining - Eublepharis macularius (Leopard gecko).
KEGG pathway emc03450
Class: Genetic Information Processing > Replication and repair
